# Naphthalene degradation - Pigmentiphaga aceris
KEGG pathway pacr00626
Organism: Pigmentiphaga aceris (Prokaryotes > Bacteria > Betaproteobacteria > Pigmentiphaga)
Genes are placed on KEGG's reference pathway by orthology. The organism may not use every step.
Class: Metabolism > Xenobiotics biodegradation and metabolism

[Reactions]
1-Hydroxymethylnaphthalene => 1-Naphthaldehyde. 1-Hydroxymethylnaphthalene + NAD+ <=> 1-Naphthaldehyde + NADH + H+ (R06917, EC 1.1.1.1). Catalysed by S-(hydroxymethyl)glutathione dehydrogenase / alcohol dehydrogenase: FXN63_23700; alcohol dehydrogenase, propanol-preferring: adhP (FXN63_14370).
(2-Naphthyl)methanol => 2-Naphthaldehyde. (2-Naphthyl)methanol + NAD+ <=> 2-Naphthaldehyde + NADH + H+ (R06927, EC 1.1.1.1). Catalysed by S-(hydroxymethyl)glutathione dehydrogenase / alcohol dehydrogenase: FXN63_23700; alcohol dehydrogenase, propanol-preferring: adhP.

[Compounds on the reference map, across all species]
Catechol; Succinyl-CoA; 2,5-Dihydroxybenzoate; Salicylate; Naphthalene; (2-Naphthyl)methanol; 2,3-Dihydroxytoluene; Naphthalene-1,2-diol; 1-Hydroxy-2-naphthoate; cis-1,2-Dihydronaphthalene-1,2-diol; Salicylaldehyde; trans-o-Hydroxybenzylidenepyruvate; 2-Hydroxychromene-2-carboxylate; 4-Methylcatechol; 1-Methylnaphthalene; cis-1,2-Dihydroxy-1,2-dihydro-8-methylnaphthalene; 1,2-Dihydroxy-8-methylnaphthalene; 2-Hydroxy-8-methylchromene-2-carboxylate; 2-Hydroxy-3-methylbenzalpyruvate; 3-Methylsalicylaldehyde; 3-Methylsalicylate; 1-Hydroxymethylnaphthalene; 1-Naphthaldehyde; 1-Naphthoic acid; cis-1,2-Dihydroxy-1,2-dihydro-8-carboxynaphthalene; 1,2-Dihydroxy-8-carboxynaphthalene; 2-Carboxy-2-hydroxy-8-carboxychromene; 2-Hydroxy-3-carboxybenzalpyruvate; 3-Formylsalicylic acid; 2-Hydroxyisophthalic acid; 2-Methylnaphthalene; 2-Naphthaldehyde; 4-Formylsalicylic acid; 2-Naphthoic acid; cis-1,2-Dihydroxy-1,2-dihydro-7-methylnaphthalene; 4-Methylsalicylate; cis-1,2-Dihydroxy-1,2-dihydro-7-hydroxymethylnaphthalene; 1,2-Dihydroxy-7-hydroxymethylnaphthalene; 2-Hydroxy-7-hydroxymethylchromene-2-carboxylate; 2-Hydroxy-4-hydroxymethylbenzalpyruvate; 4-Hydroxymethylsalicylaldehyde; 4-Hydroxymethylsalicylate; 4-Hydroxymethylcatechol; 5,6,7,8-Tetrahydro-2-naphthoic acid; cis-2-Carboxycyclohexyl-acetic acid; Decahydro-2-naphthoic acid; Tetralin; 2-Naphtylmethylsuccinic acid; Naphthyl-2-methyl-succinyl-CoA; Naphthyl-2-methylene-succinyl-CoA; Naphthyl-2-hydroxymethyl-succinyl CoA; Naphthyl-2-oxomethyl-succinyl-CoA; 2-Naphthoyl-CoA; 1,6-Naphthalenedisulfonic acid; 2,6-Naphthalenedisulfonic acid; 1,2-Dihydroxynaphthalene-6-sulfonate; (Z)-4-(2-Hydroxy-5-sulfonatophenyl)-2-oxo-3-butenoate; 5-Sulfosalicylate; 1-Naphthalenesulfonic acid; 2-Naphthalenesulfonic acid

[Related pathways]
Tyrosine metabolism; Benzoate degradation
